One subsystem of AGORA2 Prevotella buccae D17, a genome-scale metabolic model of Prevotella buccae D17, version 2.01: 7 reactions and 7 genes.
Reactions are grouped by the subsystem they have in other AGORA2 strains.

1. N-acetylglutamate synthase, EC 2.3.1.1
   Acetyl-CoA + L-glutamate -> N-acetyl-L-glutamate(2-) + CoA + H+  (cytoplasm)
   Genes: 575611.3.624_3.peg
   MetaNetX MNXR30582

2. Acetylornithine deacetylase, reversible, EC 3.5.1.14, 3.5.1.16
   N(2)-acetyl-L-ornithine + H2O <-> Acetate + Ornithine  (cytoplasm)
   Genes: 575611.3.628_8.peg
   MetaNetX MNXR30607

3. ornithine carbamoyltransferase, EC 2.1.3.3
   Carbamoyl phosphate + Ornithine <-> L-citrulline + H+ + phosphate  (cytoplasm)
   Genes: 575611.3.636_22.peg
   MetaNetX MNXR51003

4. Ornithine Decarboxylase, EC 4.1.1.17
   H+ + Ornithine -> CO2 + Putrescine  (cytoplasm)
   Genes: WP_004342316.1 or HMPREF0649_RS08285
   Rhea 22967; KEGG R00670; MetaNetX MNXR102209

5. N-acetyl-g-glutamyl-phosphate reductase, EC 1.2.1.38
   2-acetamido-5-oxopentanoate + NADP+ + phosphate <-> N-acetyl-L-gamma-glutamyl phosphate(3-) + H+ + NADPH  (cytoplasm)
   Genes: 575611.3.836_5.peg
   MetaNetX MNXR571

6. L-Glutamate 5-Semialdehyde Dehydratase (Spontaneous)
   L-Glutamate 5-semialdehyde -> 1-Pyrroline-5-carboxylate + H2O + H+  (cytoplasm)
   Rhea 28237; KEGG R03314; MetaNetX MNXR99897

7. 2-Oxoglutaramate Amidohydrolase, EC 3.5.1.111, 3.5.1.3
   2-oxoglutaramate + H2O -> 2-Oxoglutarate + Ammonium  (cytoplasm)
   Genes: HMPREF0649_RS06365
   KEGG R00269; MetaNetX MNXR105306

Subsystem: Urea cycle